Hypericibacter-adhaerens (paromita98/RECONSTRUCTION-OF-GENOME-SCALE-METABOLIC-MODEL): ceramide degradation by alpha-oxidation
Organism: Hypericibacter adhaerens
57 reactions and 39 genes.

reaction | equation | compartment | EC | gene rule | PMID
2,5-dioxopentanoate:NADP+ 5-oxidoreductase | H2O + NADP + 2,5-Dioxopentanoate <=> 2 H+ + 2-Oxoglutarate + NADPH | cytosol | 1.2.1.3, 1.1.1.70 | NZ_CP042582_1_1089426_1090826 or NZ_CP042582_1_1453657_1452206 or NZ_CP042582_1_1991467_1992936 or NZ_CP042582_1_2425901_2427379 or NZ_CP042582_1_2951513_2950020 or NZ_CP042582_1_2965611_2967056 or NZ_CP042582_1_3060313_3058838 or NZ_CP042582_1_3361467_3360052 or NZ_CP042582_1_4032041_4030596 or NZ_CP042582_1_4076537_4075089 or NZ_CP042582_1_4664060_4662630 or NZ_CP042582_1_5062101_5063570 or NZ_CP042582_1_5118402_5119871 or NZ_CP042582_1_5321952_5320549 or NZ_CP042582_1_5355824_5357293 or NZ_CP042582_1_714560_713142 or NZ_CP042582_1_716219_714801 or NZ_CP042582_1_722173_720722 or NZ_CP042582_1_957143_958567 | -
Formyl-CoA hydrolase | H2O + Formyl-CoA => 2 H+ + CoA + Formate | cytosol | 3.1.2.10 | - | -
Acetaldehyde:NAD+ oxidoreductase | H2O + NAD + Acetaldehyde => 2 H+ + NADH + Acetate | cytosol | 1.2.1.5 | NZ_CP042582_1_1089426_1090826 or NZ_CP042582_1_1453657_1452206 or NZ_CP042582_1_1991479_1992948 or NZ_CP042582_1_2425901_2427379 or NZ_CP042582_1_2951513_2950020 or NZ_CP042582_1_2965782_2967065 or NZ_CP042582_1_3060313_3058838 or NZ_CP042582_1_3361473_3360076 or NZ_CP042582_1_4032050_4030602 or NZ_CP042582_1_4076537_4075089 or NZ_CP042582_1_5062101_5063570 or NZ_CP042582_1_5118414_5119880 or NZ_CP042582_1_5355824_5357293 or NZ_CP042582_1_714560_713142 or NZ_CP042582_1_716219_714801 or NZ_CP042582_1_722167_720719 or NZ_CP042582_1_957101_958552 | -
3-aminopropanal:NAD+ oxidoreductase | 2 H+ + NADH + beta-Alanine <=> H2O + NAD + 3-Aminopropanal | cytosol | 1.2.1.5 | NZ_CP042582_1_1089426_1090826 or NZ_CP042582_1_1453657_1452206 or NZ_CP042582_1_1991479_1992948 or NZ_CP042582_1_2425901_2427379 or NZ_CP042582_1_2951513_2950020 or NZ_CP042582_1_2965602_2967047 or NZ_CP042582_1_3060313_3058838 or NZ_CP042582_1_3361473_3360076 or NZ_CP042582_1_4032050_4030602 or NZ_CP042582_1_4076537_4075089 or NZ_CP042582_1_5062101_5063570 or NZ_CP042582_1_5118402_5119871 or NZ_CP042582_1_5355824_5357293 or NZ_CP042582_1_714560_713142 or NZ_CP042582_1_716219_714801 or NZ_CP042582_1_722167_720719 or NZ_CP042582_1_957101_958552 | -
Butanoate:CoA ligase (AMP-forming) | ATP + CoA + Butyrate => PPi + H+ + AMP + Butyryl-CoA | cytosol | 6.2.1.3 | NZ_CP042582_1_3287269_3285674 | -
Palmitate:CoA ligase (AMP-forming) | ATP + CoA + Palmitate => PPi + H+ + AMP + Palmitoyl-CoA | cytosol | 6.2.1.3 | NZ_CP042582_1_3287269_3285674 | -
D-Glyceraldehyde:NAD+ oxidoreductase | H2O + NAD + D-Glyceraldehyde => 2 H+ + NADH + Glycerate | cytosol | 1.2.1.3, 1.1.1.70 | NZ_CP042582_1_1089426_1090826 or NZ_CP042582_1_1453657_1452206 or NZ_CP042582_1_1991488_1992942 or NZ_CP042582_1_2425901_2427379 or NZ_CP042582_1_2951513_2950020 or NZ_CP042582_1_2965602_2967047 or NZ_CP042582_1_3060313_3058838 or NZ_CP042582_1_3361467_3360052 or NZ_CP042582_1_4032050_4030602 or NZ_CP042582_1_4076537_4075089 or NZ_CP042582_1_5062143_5063585 or NZ_CP042582_1_5118402_5119871 or NZ_CP042582_1_5355824_5357293 or NZ_CP042582_1_714560_713142 or NZ_CP042582_1_716219_714801 or NZ_CP042582_1_722218_720725 or NZ_CP042582_1_957143_958567 | -
4-Aminobutyraldehyde:NAD+ oxidoreductase | H2O + NADP + 4-Aminobutanal => 2 H+ + NADPH + GABA | cytosol | 1.2.1.3, 1.1.1.70 | NZ_CP042582_1_1089426_1090826 or NZ_CP042582_1_1453657_1452206 or NZ_CP042582_1_1991488_1992942 or NZ_CP042582_1_2425901_2427379 or NZ_CP042582_1_2951513_2950020 or NZ_CP042582_1_2965602_2967047 or NZ_CP042582_1_3060313_3058838 or NZ_CP042582_1_3361467_3360052 or NZ_CP042582_1_4032050_4030602 or NZ_CP042582_1_4076537_4075089 or NZ_CP042582_1_5062143_5063585 or NZ_CP042582_1_5118402_5119871 or NZ_CP042582_1_5355824_5357293 or NZ_CP042582_1_714560_713142 or NZ_CP042582_1_716219_714801 or NZ_CP042582_1_722218_720725 or NZ_CP042582_1_957143_958567 | -
4-aminobutanal:NAD+ 1-oxidoreductase | H2O + NAD + 4-Aminobutanal => 2 H+ + NADH + GABA | cytosol | 1.2.1.3, 1.1.1.70 | NZ_CP042582_1_1089426_1090826 or NZ_CP042582_1_1453657_1452206 or NZ_CP042582_1_1991488_1992942 or NZ_CP042582_1_2425901_2427379 or NZ_CP042582_1_2951513_2950020 or NZ_CP042582_1_2965602_2967047 or NZ_CP042582_1_3060313_3058838 or NZ_CP042582_1_3361467_3360052 or NZ_CP042582_1_4032050_4030602 or NZ_CP042582_1_4076537_4075089 or NZ_CP042582_1_5062143_5063585 or NZ_CP042582_1_5118402_5119871 or NZ_CP042582_1_5355824_5357293 or NZ_CP042582_1_714560_713142 or NZ_CP042582_1_716219_714801 or NZ_CP042582_1_722173_720722 or NZ_CP042582_1_957143_958567 | -
Indole-3-acetaldehyde:NAD+ oxidoreductase | H2O + NAD + Indoleacetaldehyde <=> 2 H+ + NADH + Indoleacetate | cytosol | 1.2.1.3, 1.1.1.70 | NZ_CP042582_1_1089426_1090826 or NZ_CP042582_1_1453657_1452206 or NZ_CP042582_1_1991488_1992942 or NZ_CP042582_1_2425901_2427379 or NZ_CP042582_1_2951513_2950020 or NZ_CP042582_1_2965602_2967047 or NZ_CP042582_1_3060313_3058838 or NZ_CP042582_1_3361467_3360052 or NZ_CP042582_1_4032050_4030602 or NZ_CP042582_1_4076537_4075089 or NZ_CP042582_1_5062143_5063585 or NZ_CP042582_1_5118402_5119871 or NZ_CP042582_1_5355824_5357293 or NZ_CP042582_1_714560_713142 or NZ_CP042582_1_716219_714801 or NZ_CP042582_1_722218_720725 or NZ_CP042582_1_957143_958567 | -
2-Propyn-1-al:NAD+ oxidoreductase | H2O + NAD + 2-Propyn-1-al <=> 2 H+ + NADH + Propynoate | cytosol | 1.2.1.3, 1.1.1.70 | NZ_CP042582_1_1089426_1090826 or NZ_CP042582_1_1453657_1452206 or NZ_CP042582_1_1991488_1992942 or NZ_CP042582_1_2425901_2427379 or NZ_CP042582_1_2951513_2950020 or NZ_CP042582_1_2965602_2967047 or NZ_CP042582_1_3060313_3058838 or NZ_CP042582_1_3361467_3360052 or NZ_CP042582_1_4032050_4030602 or NZ_CP042582_1_4076537_4075089 or NZ_CP042582_1_5062143_5063585 or NZ_CP042582_1_5118402_5119871 or NZ_CP042582_1_5355824_5357293 or NZ_CP042582_1_714560_713142 or NZ_CP042582_1_716219_714801 or NZ_CP042582_1_722218_720725 or NZ_CP042582_1_957143_958567 | -
D-Glucuronolactone:NAD+ oxidoreductase | 2 H2O + NAD + Glucurone => 3 H+ + NADH + D-Glucarate | cytosol | 1.2.1.3, 1.1.1.70 | NZ_CP042582_1_1089426_1090826 or NZ_CP042582_1_1453657_1452206 or NZ_CP042582_1_1991488_1992942 or NZ_CP042582_1_2425901_2427379 or NZ_CP042582_1_2951513_2950020 or NZ_CP042582_1_2965602_2967047 or NZ_CP042582_1_3060313_3058838 or NZ_CP042582_1_3361467_3360052 or NZ_CP042582_1_4032050_4030602 or NZ_CP042582_1_4076537_4075089 or NZ_CP042582_1_5062143_5063585 or NZ_CP042582_1_5118402_5119871 or NZ_CP042582_1_5355824_5357293 or NZ_CP042582_1_714560_713142 or NZ_CP042582_1_716219_714801 or NZ_CP042582_1_722218_720725 or NZ_CP042582_1_957143_958567 | -
4-Trimethylammoniobutanal:NAD+ 1-oxidoreductase | H2O + NAD + 4-Trimethylammoniobutanal <=> 2 H+ + NADH + gamma-butyrobetaine | cytosol | 1.2.1.3, 1.1.1.70 | NZ_CP042582_1_1089426_1090826 or NZ_CP042582_1_1453657_1452206 or NZ_CP042582_1_1991479_1992948 or NZ_CP042582_1_2425901_2427379 or NZ_CP042582_1_2951513_2950020 or NZ_CP042582_1_2965629_2967080 or NZ_CP042582_1_3060313_3058838 or NZ_CP042582_1_3361467_3360052 or NZ_CP042582_1_4032008_4030599 or NZ_CP042582_1_4076537_4075089 or NZ_CP042582_1_4664108_4662582 or NZ_CP042582_1_5062143_5063585 or NZ_CP042582_1_5118414_5119880 or NZ_CP042582_1_5321901_5320552 or NZ_CP042582_1_5355824_5357293 or NZ_CP042582_1_714560_713142 or NZ_CP042582_1_716219_714801 or NZ_CP042582_1_722155_720719 or NZ_CP042582_1_957143_958567 | -
3,4-Dihydroxyphenylacetaldehyde:NAD+ oxidoreductase | H2O + NAD + Protocatechuatealdehyde <=> 2 H+ + NADH + Homoprotocatechuate | cytosol | 1.2.1.29 | NZ_CP042582_1_1089414_1090832 or NZ_CP042582_1_1453657_1452206 or NZ_CP042582_1_1991479_1992948 or NZ_CP042582_1_2425892_2427355 or NZ_CP042582_1_2951513_2950020 or NZ_CP042582_1_2965602_2967047 or NZ_CP042582_1_3060313_3058838 or NZ_CP042582_1_3361473_3360076 or NZ_CP042582_1_4032008_4030599 or NZ_CP042582_1_4076537_4075089 or NZ_CP042582_1_4664084_4662636 or NZ_CP042582_1_5062101_5063570 or NZ_CP042582_1_5118414_5119880 or NZ_CP042582_1_5355824_5357293 or NZ_CP042582_1_714560_713142 or NZ_CP042582_1_716219_714801 or NZ_CP042582_1_722167_720719 or NZ_CP042582_1_957101_958552 | -
(S)-Methylmalonate semialdehyde:NAD+ oxidoreductase | H2O + NAD + 3-Oxo-2-methylpropanoate <=> 2 H+ + NADH + Methylmalonate | cytosol | 1.2.1.3, 1.1.1.70 | NZ_CP042582_1_1089426_1090826 or NZ_CP042582_1_1453657_1452206 or NZ_CP042582_1_1991488_1992942 or NZ_CP042582_1_2425901_2427379 or NZ_CP042582_1_2951513_2950020 or NZ_CP042582_1_2965602_2967047 or NZ_CP042582_1_3060313_3058838 or NZ_CP042582_1_3361467_3360052 or NZ_CP042582_1_4032050_4030602 or NZ_CP042582_1_4076537_4075089 or NZ_CP042582_1_5062143_5063585 or NZ_CP042582_1_5118402_5119871 or NZ_CP042582_1_5355824_5357293 or NZ_CP042582_1_714560_713142 or NZ_CP042582_1_716219_714801 or NZ_CP042582_1_722218_720725 or NZ_CP042582_1_957143_958567 | -
Imidazole acetaldehyde:NAD+ oxidoreductase | H2O + NAD + Imidazole acetaldehyde <=> 2 H+ + NADH + 4-Imidazoleacetate | cytosol | 1.2.1.3, 1.1.1.70 | NZ_CP042582_1_1089426_1090826 or NZ_CP042582_1_1453657_1452206 or NZ_CP042582_1_1991488_1992942 or NZ_CP042582_1_2425901_2427379 or NZ_CP042582_1_2951513_2950020 or NZ_CP042582_1_2965602_2967047 or NZ_CP042582_1_3060313_3058838 or NZ_CP042582_1_3361467_3360052 or NZ_CP042582_1_4032050_4030602 or NZ_CP042582_1_4076537_4075089 or NZ_CP042582_1_5062143_5063585 or NZ_CP042582_1_5118402_5119871 or NZ_CP042582_1_5355824_5357293 or NZ_CP042582_1_714560_713142 or NZ_CP042582_1_716219_714801 or NZ_CP042582_1_722218_720725 or NZ_CP042582_1_957143_958567 | -
3alpha,7alpha-Dihydroxy-5beta-cholestan-26-al:NAD+ oxidoreductase | H2O + NAD + 3alpha,7alpha-Dihydroxy-5beta-cholestan-26-al <=> 2 H+ + NADH + 3alpha,7alpha-Dihydroxy-5beta-cholestanate | cytosol | 1.2.1.3, 1.1.1.70 | NZ_CP042582_1_1089426_1090826 or NZ_CP042582_1_1453657_1452206 or NZ_CP042582_1_1991488_1992942 or NZ_CP042582_1_2425901_2427379 or NZ_CP042582_1_2951513_2950020 or NZ_CP042582_1_2965602_2967047 or NZ_CP042582_1_3060313_3058838 or NZ_CP042582_1_3361467_3360052 or NZ_CP042582_1_4032050_4030602 or NZ_CP042582_1_4076537_4075089 or NZ_CP042582_1_5062143_5063585 or NZ_CP042582_1_5118402_5119871 or NZ_CP042582_1_5355824_5357293 or NZ_CP042582_1_714560_713142 or NZ_CP042582_1_716219_714801 or NZ_CP042582_1_722218_720725 or NZ_CP042582_1_957143_958567 | -
3,4-Dihydroxymandelaldehyde:NAD+ oxidoreductase | H2O + NAD + 3,4-Dihydroxymandelaldehyde <=> 2 H+ + NADH + Dihydroxymandelic acid | cytosol | 1.2.1.5 | NZ_CP042582_1_1089426_1090826 or NZ_CP042582_1_1453657_1452206 or NZ_CP042582_1_1991479_1992948 or NZ_CP042582_1_2425901_2427379 or NZ_CP042582_1_2951513_2950020 or NZ_CP042582_1_2965782_2967065 or NZ_CP042582_1_3060313_3058838 or NZ_CP042582_1_3361473_3360076 or NZ_CP042582_1_4032050_4030602 or NZ_CP042582_1_4076537_4075089 or NZ_CP042582_1_5062101_5063570 or NZ_CP042582_1_5118414_5119880 or NZ_CP042582_1_5355824_5357293 or NZ_CP042582_1_714560_713142 or NZ_CP042582_1_716219_714801 or NZ_CP042582_1_722167_720719 or NZ_CP042582_1_957101_958552 | -
3-Methoxy-4-hydroxyphenylglycolaldehyde:NAD+ oxidoreductase | H2O + NAD + 3-Methoxy-4-hydroxyphenylglycolaldehyde <=> 2 H+ + NADH + Vanillylmandelic acid | cytosol | 1.2.1.5 | NZ_CP042582_1_1089426_1090826 or NZ_CP042582_1_1453657_1452206 or NZ_CP042582_1_1991479_1992948 or NZ_CP042582_1_2425901_2427379 or NZ_CP042582_1_2951513_2950020 or NZ_CP042582_1_2965782_2967065 or NZ_CP042582_1_3060313_3058838 or NZ_CP042582_1_3361473_3360076 or NZ_CP042582_1_4032050_4030602 or NZ_CP042582_1_4076537_4075089 or NZ_CP042582_1_5062101_5063570 or NZ_CP042582_1_5118414_5119880 or NZ_CP042582_1_5355824_5357293 or NZ_CP042582_1_714560_713142 or NZ_CP042582_1_716219_714801 or NZ_CP042582_1_722167_720719 or NZ_CP042582_1_957101_958552 | -
5-Hydroxyindoleacetaldehyde:NAD+ oxidoreductase | H2O + NAD + 5-Hydroxyindoleacetaldehyde <=> 2 H+ + NADH + 5-Hydroxyindoleacetate | cytosol | 1.2.1.3, 1.1.1.70 | NZ_CP042582_1_1089426_1090826 or NZ_CP042582_1_1453657_1452206 or NZ_CP042582_1_1991488_1992942 or NZ_CP042582_1_2425901_2427379 or NZ_CP042582_1_2951513_2950020 or NZ_CP042582_1_2965602_2967047 or NZ_CP042582_1_3060313_3058838 or NZ_CP042582_1_3361467_3360052 or NZ_CP042582_1_4032050_4030602 or NZ_CP042582_1_4076537_4075089 or NZ_CP042582_1_5062143_5063585 or NZ_CP042582_1_5118402_5119871 or NZ_CP042582_1_5355824_5357293 or NZ_CP042582_1_714560_713142 or NZ_CP042582_1_716219_714801 or NZ_CP042582_1_722218_720725 or NZ_CP042582_1_957143_958567 | -
N4-Acetylaminobutanal:NAD+ oxidoreductase | H2O + NAD + N4-Acetylaminobutanal <=> 2 H+ + NADH + 4-Acetamidobutanoate | cytosol | 1.2.1.3, 1.1.1.70 | NZ_CP042582_1_1089426_1090826 or NZ_CP042582_1_1453657_1452206 or NZ_CP042582_1_1991488_1992942 or NZ_CP042582_1_2425901_2427379 or NZ_CP042582_1_2951513_2950020 or NZ_CP042582_1_2965602_2967047 or NZ_CP042582_1_3060313_3058838 or NZ_CP042582_1_3361467_3360052 or NZ_CP042582_1_4032050_4030602 or NZ_CP042582_1_4076537_4075089 or NZ_CP042582_1_5062143_5063585 or NZ_CP042582_1_5118402_5119871 or NZ_CP042582_1_5355824_5357293 or NZ_CP042582_1_714560_713142 or NZ_CP042582_1_716219_714801 or NZ_CP042582_1_722218_720725 or NZ_CP042582_1_957143_958567 | -
Chloroacetaldehyde:NAD+ oxidoreductase | H2O + NAD + 2-Chloroethanal <=> 2 H+ + NADH + Chloroacetic acid | cytosol | 1.2.1.3, 1.1.1.70 | NZ_CP042582_1_1089426_1090826 or NZ_CP042582_1_1453657_1452206 or NZ_CP042582_1_1991488_1992942 or NZ_CP042582_1_2425901_2427379 or NZ_CP042582_1_2951513_2950020 or NZ_CP042582_1_2965602_2967047 or NZ_CP042582_1_3060313_3058838 or NZ_CP042582_1_3361467_3360052 or NZ_CP042582_1_4032050_4030602 or NZ_CP042582_1_4076537_4075089 or NZ_CP042582_1_5062143_5063585 or NZ_CP042582_1_5118402_5119871 or NZ_CP042582_1_5355824_5357293 or NZ_CP042582_1_714560_713142 or NZ_CP042582_1_716219_714801 or NZ_CP042582_1_722218_720725 or NZ_CP042582_1_957143_958567 | -
Aldehyde:NAD+ oxidoreductase | H2O + NAD + Perillaldehyde <=> 2 H+ + NADH + Perillic acid | cytosol | 1.2.1.3, 1.1.1.70 | NZ_CP042582_1_1089426_1090826 or NZ_CP042582_1_1453657_1452206 or NZ_CP042582_1_1991488_1992942 or NZ_CP042582_1_2425901_2427379 or NZ_CP042582_1_2951513_2950020 or NZ_CP042582_1_2965602_2967047 or NZ_CP042582_1_3060313_3058838 or NZ_CP042582_1_3361467_3360052 or NZ_CP042582_1_4032050_4030602 or NZ_CP042582_1_4076537_4075089 or NZ_CP042582_1_5062143_5063585 or NZ_CP042582_1_5118402_5119871 or NZ_CP042582_1_5355824_5357293 or NZ_CP042582_1_714560_713142 or NZ_CP042582_1_716219_714801 or NZ_CP042582_1_722218_720725 or NZ_CP042582_1_957143_958567 | -
FACOAL140(ISO) | ATP + CoA + fa1 => PPi + AMP + fa1coa | cytosol | 6.2.1.3 | NZ_CP042582_1_3287269_3285674 | -
FACOAL150(anteiso) | ATP + CoA + fa4 => PPi + AMP + fa4coa | cytosol | 6.2.1.3 | NZ_CP042582_1_3287269_3285674 | -
FACOAL150(ISO) | ATP + CoA + fa3 => PPi + AMP + fa3coa | cytosol | 6.2.1.3 | NZ_CP042582_1_3287269_3285674 | -
FACOAL160(ISO) | ATP + CoA + fa6 => PPi + AMP + fa6coa | cytosol | 6.2.1.3 | NZ_CP042582_1_3287269_3285674 | -
FACOAL170(anteiso) | ATP + CoA + fa12 => PPi + AMP + fa12coa | cytosol | 6.2.1.3 | NZ_CP042582_1_3287269_3285674 | -
FACOAL170(ISO) | ATP + CoA + fa11 => PPi + AMP + fa11coa | cytosol | 6.2.1.3 | NZ_CP042582_1_3287269_3285674 | -
acyl-coenzyme A ligase | ATP + CoA + Myristic acid => PPi + H+ + AMP + Myristoyl-CoA | cytosol | 6.2.1.3 | NZ_CP042582_1_3287269_3285674 | -
fatty-acid-CoA ligase (decanoate transport via vectoral Co-A coupling) | ATP [cytosol] + CoA [cytosol] + H+ [extracellular space] + Decanoate [extracellular space] => PPi [cytosol] + 2 H+ [cytosol] + AMP [cytosol] + Decanoyl-CoA [cytosol] | several | 6.2.1.3 | NZ_CP042582_1_3287269_3285674 | -
fatty-acid-CoA ligase (dodecanoate transport via vectoral Co-A coupling) | ATP [cytosol] + CoA [cytosol] + H+ [extracellular space] + ddca [extracellular space] => PPi [cytosol] + 2 H+ [cytosol] + AMP [cytosol] + Lauroyl-CoA [cytosol] | several | 6.2.1.3 | NZ_CP042582_1_3287269_3285674 | -
fatty-acid-CoA ligase (tetradecanoate transport via vectoral Co-A coupling) | ATP [cytosol] + CoA [cytosol] + H+ [extracellular space] + Myristic acid [extracellular space] => PPi [cytosol] + 2 H+ [cytosol] + AMP [cytosol] + Myristoyl-CoA [cytosol] | several | 6.2.1.3 | NZ_CP042582_1_3287269_3285674 | -
fatty-acid-CoA ligase (tetradecenoate transport via vectoral Co-A coupling) | ATP [cytosol] + CoA [cytosol] + H+ [extracellular space] + tetradecenoate [extracellular space] => PPi [cytosol] + H+ [cytosol] + AMP [cytosol] + Tetradecenoyl-CoA [cytosol] | several | 6.2.1.3 | NZ_CP042582_1_3287269_3285674 | -
fatty-acid-CoA ligase (hexadecanoate transport via vectoral Co-A coupling) | ATP [cytosol] + CoA [cytosol] + H+ [extracellular space] + Palmitate [extracellular space] => PPi [cytosol] + 2 H+ [cytosol] + AMP [cytosol] + Palmitoyl-CoA [cytosol] | several | 6.2.1.3 | NZ_CP042582_1_3287269_3285674 | -
fatty-acid-CoA ligase (hexadecenoate transport via vectoral Co-A coupling) | ATP [cytosol] + CoA [cytosol] + H+ [extracellular space] + hexadecenoate [extracellular space] => PPi [cytosol] + H+ [cytosol] + AMP [cytosol] + Hexadecenoyl-CoA [cytosol] | several | 6.2.1.3 | NZ_CP042582_1_3287269_3285674 | -
fatty-acid-CoA ligase (octadecanoate transport via vectoral Co-A coupling) | ATP [cytosol] + CoA [cytosol] + H+ [extracellular space] + ocdca [extracellular space] => PPi [cytosol] + 2 H+ [cytosol] + AMP [cytosol] + strcoa [cytosol] | several | 6.2.1.3 | NZ_CP042582_1_3287269_3285674 | -
fatty-acid-CoA ligase (octadecenoate transport via vectoral Co-A coupling) | ATP [cytosol] + CoA [cytosol] + H+ [extracellular space] + octadecenoate [extracellular space] => PPi [cytosol] + H+ [cytosol] + AMP [cytosol] + Octadecenoyl-CoA [cytosol] | several | 6.2.1.3 | NZ_CP042582_1_3287269_3285674 | -
fatty-acid-CoA ligase (hexanoate transport via vectoral Co-A coupling) | ATP [cytosol] + CoA [cytosol] + H+ [extracellular space] + Hexanoate [extracellular space] => PPi [cytosol] + 2 H+ [cytosol] + AMP [cytosol] + Hexanoyl-CoA [cytosol] | several | 6.2.1.3 | NZ_CP042582_1_3287269_3285674 | -
fatty-acid-CoA ligase (octanoate transport via vectoral Co-A coupling) | ATP [cytosol] + CoA [cytosol] + H+ [extracellular space] + octanoate [extracellular space] => PPi [cytosol] + 2 H+ [cytosol] + AMP [cytosol] + Octanoyl-CoA [cytosol] | several | 6.2.1.3 | NZ_CP042582_1_3287269_3285674 | -
fatty-acid--CoA ligase (octadecynoate) | ATP + CoA + octadecynoate => PPi + AMP + Octadecynoyl-CoA | cytosol | 6.2.1.3 | NZ_CP042582_1_3287269_3285674 | -
acyl-coenzyme A ligase | ATP + CoA + ocdca => PPi + H+ + AMP + strcoa | cytosol | 6.2.1.3 | NZ_CP042582_1_3287269_3285674 | -
acyl-coenzyme A ligase | ATP + CoA + ddca => PPi + H+ + AMP + Lauroyl-CoA | cytosol | 6.2.1.3 | NZ_CP042582_1_3287269_3285674 | -
fatty-acid--CoA ligase (decanoate), peroxisomal | ATP + CoA + Decanoate => PPi + H+ + AMP + Decanoyl-CoA | cytosol | 6.2.1.3 | NZ_CP042582_1_3287269_3285674 | -
1-octanal dehydrogenase (NAD+) | H2O + NAD + octanal <=> 2 H+ + NADH + octanoate | cytosol | 1.2.1.3, 1.1.1.70 | NZ_CP042582_1_1089426_1090826 or NZ_CP042582_1_1453657_1452206 or NZ_CP042582_1_1991488_1992942 or NZ_CP042582_1_2425901_2427379 or NZ_CP042582_1_2951513_2950020 or NZ_CP042582_1_2965602_2967047 or NZ_CP042582_1_3060313_3058838 or NZ_CP042582_1_3361467_3360052 or NZ_CP042582_1_4032050_4030602 or NZ_CP042582_1_4076537_4075089 or NZ_CP042582_1_5062143_5063585 or NZ_CP042582_1_5118402_5119871 or NZ_CP042582_1_5355824_5357293 or NZ_CP042582_1_714560_713142 or NZ_CP042582_1_716219_714801 or NZ_CP042582_1_722218_720725 or NZ_CP042582_1_957143_958567 | -
octanoyl-CoA ligase | ATP + CoA + octanoate => PPi + H+ + AMP + Octanoyl-CoA | cytosol | 6.2.1.3 | NZ_CP042582_1_3287269_3285674 | -
fatty aldehyde dehydrogenase | H2O + NAD + 1-Octanal <=> 2 H+ + NADH + octanoate | cytosol | 1.2.1.3, 1.1.1.70 | NZ_CP042582_1_1089426_1090826 or NZ_CP042582_1_1453657_1452206 or NZ_CP042582_1_1991488_1992942 or NZ_CP042582_1_2425901_2427379 or NZ_CP042582_1_2951513_2950020 or NZ_CP042582_1_2965602_2967047 or NZ_CP042582_1_3060313_3058838 or NZ_CP042582_1_3361467_3360052 or NZ_CP042582_1_4032050_4030602 or NZ_CP042582_1_4076537_4075089 or NZ_CP042582_1_5062143_5063585 or NZ_CP042582_1_5118402_5119871 or NZ_CP042582_1_5355824_5357293 or NZ_CP042582_1_714560_713142 or NZ_CP042582_1_716219_714801 or NZ_CP042582_1_722218_720725 or NZ_CP042582_1_957143_958567 | -
fatty-acid--CoA ligase (Iso-C16:1) | ATP + CoA + Fatty acid (Iso-C16:1) <=> PPi + H+ + AMP + Iso-C16:1 CoA | cytosol | 6.2.1.3 | NZ_CP042582_1_3287269_3285674 | -
fatty-acid--CoA ligase (anteiso-C17:1) | ATP + CoA + Fatty acid (Anteiso-C17:1) <=> PPi + H+ + AMP + Anteiso-C17:1 CoA | cytosol | 6.2.1.3 | NZ_CP042582_1_3287269_3285674 | -
fatty-acid--CoA ligase (Iso-C17:1) | ATP + CoA + Fatty acid (Iso-C17:1) <=> PPi + H+ + AMP + Iso-C17:1 CoA | cytosol | 6.2.1.3 | NZ_CP042582_1_3287269_3285674 | -
fatty-acid--CoA ligase (Iso-C14:0) | ATP + CoA + fa1 => PPi + AMP + Iso-C14:0 CoA | cytosol | 6.2.1.3 | NZ_CP042582_1_3287269_3285674 | -
fatty-acid--CoA ligase (anteiso-C15:0) | ATP + CoA + fa4 => PPi + AMP + Anteiso-C15:0 CoA | cytosol | 6.2.1.3 | NZ_CP042582_1_3287269_3285674 | -
fatty-acid--CoA ligase (Iso-C15:0) | ATP + CoA + fa3 => PPi + AMP + Iso-C15:0 CoA | cytosol | 6.2.1.3 | NZ_CP042582_1_3287269_3285674 | -
fatty-acid--CoA ligase (Iso-C16:0) | ATP + CoA + fa6 => PPi + AMP + Iso-C16:0 CoA | cytosol | 6.2.1.3 | NZ_CP042582_1_3287269_3285674 | -
fatty-acid--CoA ligase (Iso-C17:0) | ATP + CoA + fa11 => PPi + AMP + Iso-C17:0 CoA | cytosol | 6.2.1.3 | NZ_CP042582_1_3287269_3285674 | -
acyl coa transferase (c18:1(c9)) | ATP + CoA + Oleate => PPi + H+ + AMP + cis-octadec-9-enoyl-coa | cytosol | 6.2.1.3 | NZ_CP042582_1_3287269_3285674 | -
3-Butyn-1-al:NAD+ oxidoreductase | H2O + NAD + 3-Butyn-1-al <=> 2 H+ + NADH + 3-Butynoate | cytosol | 1.2.1.3, 1.1.1.70 | NZ_CP042582_1_1089426_1090826 or NZ_CP042582_1_1453657_1452206 or NZ_CP042582_1_1991488_1992942 or NZ_CP042582_1_2425901_2427379 or NZ_CP042582_1_2951513_2950020 or NZ_CP042582_1_2965602_2967047 or NZ_CP042582_1_3060313_3058838 or NZ_CP042582_1_3361467_3360052 or NZ_CP042582_1_4032050_4030602 or NZ_CP042582_1_4076537_4075089 or NZ_CP042582_1_5062143_5063585 or NZ_CP042582_1_5118402_5119871 or NZ_CP042582_1_5355824_5357293 or NZ_CP042582_1_714560_713142 or NZ_CP042582_1_716219_714801 or NZ_CP042582_1_722218_720725 or NZ_CP042582_1_957143_958567 | -

Genes: NZ_CP042582_1_1089426_1090826, NZ_CP042582_1_1453657_1452206, NZ_CP042582_1_1991467_1992936, NZ_CP042582_1_2425901_2427379, NZ_CP042582_1_2951513_2950020, NZ_CP042582_1_2965611_2967056, NZ_CP042582_1_3060313_3058838, NZ_CP042582_1_3361467_3360052, NZ_CP042582_1_4032041_4030596, NZ_CP042582_1_4076537_4075089, NZ_CP042582_1_4664060_4662630, NZ_CP042582_1_5062101_5063570, NZ_CP042582_1_5118402_5119871, NZ_CP042582_1_5321952_5320549, NZ_CP042582_1_5355824_5357293, NZ_CP042582_1_714560_713142, NZ_CP042582_1_716219_714801, NZ_CP042582_1_722173_720722, NZ_CP042582_1_957143_958567, NZ_CP042582_1_1991479_1992948, NZ_CP042582_1_2965782_2967065, NZ_CP042582_1_3361473_3360076, NZ_CP042582_1_4032050_4030602, NZ_CP042582_1_5118414_5119880, NZ_CP042582_1_722167_720719, NZ_CP042582_1_957101_958552, NZ_CP042582_1_2965602_2967047, NZ_CP042582_1_3287269_3285674, NZ_CP042582_1_1991488_1992942, NZ_CP042582_1_5062143_5063585, NZ_CP042582_1_722218_720725, NZ_CP042582_1_2965629_2967080, NZ_CP042582_1_4032008_4030599, NZ_CP042582_1_4664108_4662582, NZ_CP042582_1_5321901_5320552, NZ_CP042582_1_722155_720719, NZ_CP042582_1_1089414_1090832, NZ_CP042582_1_2425892_2427355, NZ_CP042582_1_4664084_4662636